Pyridoxal phosphate biosynthesis in Proteiniphilum saccharofermentans M36

Genome GCF_900095135.1 (Bacteroidota); 5 of 8 orthologous groups present.

- PdxB, 4-phosphoerythronate dehydrogenase (COG1052; EC 1.1.1.290): PSM36_RS02350 (WP_076928613.1, 298 aa), PSM36_RS09775 (WP_076930744.1, 318 aa)
- dxs, Deoxyxylulose-5-phosphate synthase (COG1154; EC 2.2.1.7): PSM36_RS08085 (WP_076930488.1, 653 aa)
- pdxA, 4-hydroxy-L-threonine phosphate dehydrogenase PdxA (COG1995; EC 1.1.1.262): PSM36_RS04290 (WP_076929165.1, 365 aa)
- pdxJ, Pyridoxine 5'-phosphate synthase PdxJ (COG0854; EC 2.6.99.2): PSM36_RS10555 (WP_076932193.1, 243 aa)
- pdxH, Pyridoxine/pyridoxamine 5'-phosphate oxidase (COG0259; EC 1.4.3.5): PSM36_RS03760 (WP_076928979.1, 212 aa)
Not found in this genome: pdxK (COG2240), SNZ1 (COG0214), SNZ2 (COG0311)
